Organism: Homo sapiens

Components:
1. SAFB2 (Scaffold attachment factor B2, UniProt Q14151)
2. SAFB (Scaffold attachment factor B1, UniProt Q15424)
3. CCDC70 (Coiled-coil domain-containing protein 70, UniProt Q6NSX1)
4. RBMXL1 (RNA binding motif protein, X-linked-like-1, UniProt Q96E39)

hu.MAP: huMAP3_09467.1
Evidence: machine learning method evidence used in automatic assertion (ECO:0008004)

Complex: Predicted complex CCDC70-RBMXL1-SAFB-SAFB2
Complex Portal accession: CPX-22524